Protein lipoylation via endogenous pathway in Setaria italica

Class: Protein modification. Proteins placed by automatic annotation (unreviewed entries).

Sub-pathway: protein N(6)-(lipoyl)lysine from octanoyl-[acyl-carrier-protein]
Step 2 of 2: lipoyl synthase (EC 2.8.1.8). Genes: LOC101761119 (K3XJ61), LOC101764943 (K3Y7Y6), LOC101766333 (K3Z790)
  [[Fe-S] cluster scaffold protein carrying a second [4Fe-4S](2+) cluster] + N(6)-octanoyl-L-lysyl-[protein] + 2 oxidized [2Fe-2S]-[ferredoxin] + 2 S-adenosyl-L-methionine + 4 H(+) = [[Fe-S] cluster scaffold protein] + N(6)-[(R)-dihydrolipoyl]-L-lysyl-[protein] + 4 Fe(3+) + 2 hydrogen sulfide + 2 5'-deoxyadenosine + 2 L-methionine + 2 reduced [2Fe-2S]-[ferredoxin] [RHEA:16585]

Not placed at a step:
Other members. Genes: LOC101785356 (K3Z8B3), SETIT_037203mg (K4AE96)
